FMN biosynthesis in Caldanaerobius fijiensis DSM 17918

Class: Cofactor biosynthesis. Proteins placed by automatic annotation (unreviewed entries).

Sub-pathway: FMN from riboflavin (ATP route)
Step 1 of 1: riboflavin kinase (EC 2.7.1.26); FAD synthase (EC 2.7.7.2). Genes: SAMN02746089_00888 (A0A1M4WRW8)
  riboflavin + ATP = FMN + ADP + H(+) [RHEA:14357]
  FMN + ATP + H(+) = FAD + diphosphate [RHEA:17237]
